Starch and sucrose metabolism in Coprobacter sp. CIM:MAG 570 (metagenomic species pangenome msp_0415)
Subsystem of Gut microbiome atlas model msp_0415, a genome-scale metabolic model of Coprobacter sp. CIM:MAG 570 (metagenomic species pangenome msp_0415). It holds 18 reactions.
The model file names no subsystems; reactions are grouped by the subsystem or pathway that their identifiers have in BiGG, VMH, KEGG or MetaCyc, so a group may be only a fragment of its pathway.

1. beta-D-Glucoside glucohydrolase (rxn00020), EC 3.2.1.21
   H2O + CELB -> 2 beta-D-Glucose  (cytosol)

2. 1,4-beta-D-Glucan glucohydrolase (rxn00222), EC 3.2.1.74, 3.2.1.21
   H2O + CELB -> 2 D-Glucose  (cytosol)

3. Amylomaltase (maltotriose) (rxn08126), EC 2.4.1.25
   Maltose + Amylotriose <-> D-Glucose + Maltotetraose  (cytosol)

4. Amylomaltase (maltotetraose) (rxn08127), EC 2.4.1.25
   Maltose + Maltotetraose <-> D-Glucose + Maltopentaose  (cytosol)

5. Amylomaltase (maltopentaose) (rxn08128), EC 2.4.1.25
   Maltose + Maltopentaose <-> D-Glucose + Maltohexaose  (cytosol)

6. UDP-D-glucuronate carboxy-lyase (rxn01007), EC 4.1.1.35
   H+ + UDPglucuronate <-> CO2 + UDP-xylose  (cytosol)

7. beta-D-Glucose 1-phosphate 1,6-phosphomutase (rxn01967), EC 5.4.2.6
   beta-D-Glucose 1-phosphate <-> beta-D-Glucose 6-phosphate  (cytosol)

8. Protein-N(pai)-phosphohistidine:sugar N(pai)-phosphotransferase (rxn05899), EC 2.7.1.69
   H+ + Sucrose + Protein N-pros-phosphohistidine -> 6-Phosphosucrose + Protein histidine  (cytosol)

9. Sucrose 6-phosphate fructohydrolase (rxn02760), EC 3.2.1.26
   H2O + 6-Phosphosucrose -> D-glucose-6-phosphate + D-Fructose  (cytosol)

10. Dextrin 6-alpha-D-glucanohydrolase (rxn06094), EC 3.2.1.33
   H2O + Starch -> D-Glucose + Amylose  (cytosol)

11. 1,4-alpha-D-Glucan:orthophosphate alpha-D-glucosyltransferase (rxn06096), EC 2.4.1.1
   Phosphate + H+ + Starch <-> Glucose-1-phosphate + Amylose  (cytosol)

12. ATP:alpha-D-glucose-1-phosphate adenyltransferase (rxn00695), EC 2.7.7.27
   ATP + Glucose-1-phosphate <-> PPi + ADPglucose  (cytosol)

13. Cyclomaltodextrin dextrin-hydrolase (decyclizing) (rxn06316), EC 3.2.1.54
   H2O + Cyclomaltodextrin -> Maltodextrin  (cytosol)

14. D-Glucoside glucohydrolase (rxn06403), EC 3.2.1.21
   H2O + D-Glucoside -> D-Glucose + ROH  (cytosol)

15. rxn11965, EC 2.7.1.69
   H+ + TRHL + Protein N-pros-phosphohistidine -> Trehalose 6-phosphate + Protein histidine  (cytosol)

16. 1,4-alpha-D-Glucan maltohydrolase (rxn06097), EC 3.2.1.2
   Starch -> 4 D-Glucose + Maltose  (cytosol)

17. alpha-D-Glucoside glucohydrolase (rxn00022), EC 3.2.1.20
   H2O + Maltose -> 2 D-Glucose  (cytosol)

18. Protein-N(pai)-phosphohistidine:sugar N(pai)-phosphotransferase (rxn06592), EC 2.7.1.69
   H+ + Maltose + Protein N-pros-phosphohistidine -> maltose-6-phosphate + Protein histidine  (cytosol)